A KEGG organism pathway
Organism: Vitreoscilla massiliensis (Prokaryotes > Bacteria > Betaproteobacteria > Vitreoscilla)
Projected from a reference pathway through KEGG orthologs, so not all of it need apply to this organism.
Only part of this genome's gene assignments is listed here.

Reaction sequence 1 (genes listed for only part of it):
1. L-Glutamate => 4-Aminobutanoate. Reaction R00261.
2. 4-Aminobutanoate <=> Succinate semialdehyde. 4-Aminobutanoate + 2-Oxoglutarate <=> Succinate semialdehyde + L-Glutamate (R01648, EC 2.6.1.19). Catalysed by 4-aminobutyrate aminotransferase: gabT (LVJ82_06495).
3. Succinate semialdehyde => Succinate. Succinate semialdehyde + NAD+ + H2O <=> Succinate + NADH + H+ (R00713, EC 1.2.1.16, 1.2.1.24). Catalysed by succinate-semialdehyde dehydrogenase / glutarate-semialdehyde dehydrogenase: LVJ82_03085, LVJ82_06490, LVJ82_12450; succinate-semialdehyde dehydrogenase: LVJ82_14420. Alternatively: Succinate semialdehyde + NADP+ + H2O <=> Succinate + NADPH + H+ (R00714, EC 1.2.1.16, 1.2.1.79). Catalysed by succinate-semialdehyde dehydrogenase / glutarate-semialdehyde dehydrogenase: LVJ82_03085, LVJ82_06490, LVJ82_12450; succinate-semialdehyde dehydrogenase: LVJ82_14420.

Reaction sequence 2 (genes listed for only part of it):
1. Acetyl-CoA <=> Acetoacetyl-CoA. 2 Acetyl-CoA <=> CoA + Acetoacetyl-CoA (R00238, EC 2.3.1.9). Catalysed by acetyl-CoA C-acetyltransferase: LVJ82_11390, LVJ82_16430.
2. Acetoacetyl-CoA + Acetyl-CoA => (S)-3-Hydroxy-3-methylglutaryl-CoA. Reaction R01978.
3. (S)-3-Hydroxy-3-methylglutaryl-CoA => Acetoacetate + Acetyl-CoA. (S)-3-Hydroxy-3-methylglutaryl-CoA <=> Acetyl-CoA + Acetoacetate (R01360, EC 4.1.3.4). Catalysed by hydroxymethylglutaryl-CoA lyase: LVJ82_16240.
4. Acetoacetate <=> (R)-3-Hydroxybutanoate. (R)-3-Hydroxybutanoate + NAD+ <=> Acetoacetate + NADH + H+ (R01361, EC 1.1.1.30). Catalysed by 3-hydroxybutyrate dehydrogenase: LVJ82_13565.
5. From the product of step 3: Acetoacetate => Acetone. Reaction R01366.

Further reactions:
Acetoacetate <=> Acetoacetyl-CoA. Succinyl-CoA + Acetoacetate <=> Succinate + Acetoacetyl-CoA (R00410, EC 2.8.3.5). Catalysed by 3-oxoacid CoA-transferase subunit A: LVJ82_13575; 3-oxoacid CoA-transferase subunit B: LVJ82_13570.
Succinate <=> Fumarate. Quinone + Succinate <=> Hydroquinone + Fumarate (R02164, EC 1.3.5.1). Catalysed by succinate dehydrogenase flavoprotein subunit: sdhA (LVJ82_11190); succinate dehydrogenase iron-sulfur subunit: LVJ82_11195; succinate dehydrogenase cytochrome b subunit: sdhC (LVJ82_11180); succinate dehydrogenase membrane anchor subunit: sdhD (LVJ82_11185).
(R)-Malate <=> Pyruvate. (R)-Malate + NAD+ <=> Pyruvate + CO2 + NADH + H+ (R00215, EC 1.1.1.83). Catalysed by tartrate dehydrogenase/decarboxylase / D-malate dehydrogenase: LVJ82_12470.
Pyruvate => (S)-2-Acetolactate. (S)-2-Acetolactate + CO2 <=> 2 Pyruvate (R00226, EC 2.2.1.6). Catalysed by acetolactate synthase I/II/III large subunit: LVJ82_01735, ilvB (LVJ82_15845); acetolactate synthase I/III small subunit: ilvN (LVJ82_15850).
(R)-Acetoin <=> (R,R)-Butane-2,3-diol. (R,R)-Butane-2,3-diol + NAD+ <=> (R)-Acetoin + NADH + H+ (R02946, EC 1.1.1.4). Catalysed by (R,R)-butanediol dehydrogenase / meso-butanediol dehydrogenase / diacetyl reductase: LVJ82_06535.
Diacetyl => (R)-Acetoin. (R)-Acetoin + NAD+ <=> Diacetyl + NADH + H+ (R02855, EC 1.1.1.303). Catalysed by (R,R)-butanediol dehydrogenase / meso-butanediol dehydrogenase / diacetyl reductase: LVJ82_06535.
Butanal => Butanoyl-CoA. Butanal + CoA + NAD+ <=> Butanoyl-CoA + NADH + H+ (R01172, EC 1.2.1.10). Catalysed by acetaldehyde dehydrogenase: LVJ82_11880.
(S)-3-Hydroxybutanoyl-CoA <=> Acetoacetyl-CoA. (S)-3-Hydroxybutanoyl-CoA + NADP+ <=> Acetoacetyl-CoA + NADPH + H+ (R01976, EC 1.1.1.157). Catalysed by 3-hydroxybutyryl-CoA dehydrogenase: LVJ82_03835.
(R)-3-Hydroxybutanoyl-CoA <=> Acetoacetyl-CoA. (R)-3-Hydroxybutanoyl-CoA + NADP+ <=> Acetoacetyl-CoA + NADPH + H+ (R01977, EC 1.1.1.36). Catalysed by acetoacetyl-CoA reductase: phbB (LVJ82_15355).
(R)-3-Hydroxybutanoyl-CoA <=> Poly-beta-hydroxybutyrate. n (R)-3-Hydroxybutanoyl-CoA <=> Poly-beta-hydroxybutyrate + n CoA (R04254, EC 2.3.1.304). Catalysed by poly[(R)-3-hydroxyalkanoate] polymerase subunit PhaC: LVJ82_16435.
Succinyl-CoA <=> Succinate. Succinyl-CoA + Acetate <=> Acetyl-CoA + Succinate (R10343, EC 2.8.3.18). Catalysed by succinyl-CoA:acetate CoA-transferase: LVJ82_01300.
meso-2,3-Butanediol <=> (S)-Acetoin. meso-2,3-Butanediol + NAD+ <=> (S)-Acetoin + NADH + H+ (R10504, EC 1.1.1.-). Catalysed by (R,R)-butanediol dehydrogenase / meso-butanediol dehydrogenase / diacetyl reductase: LVJ82_06535.

This pathway is Butanoate metabolism - Vitreoscilla massiliensis.
KEGG pathway vms00650
Class: Metabolism > Carbohydrate metabolism
